Na+-translocating Fd:NADH oxidoreductase in Pseudoclostridium thermosuccinogenes DSM 5807

Genome GCF_002896855.1 (Clostridia); 6 of 6 orthologous groups present.

- RnfA, Na+-translocating ferredoxin:NAD+ oxidoreductase RNF, RnfA subunit (COG4657; EC 7.2.1.2): CDO33_RS18845 (WP_103082328.1, 192 aa)
  2 reduced [2Fe-2S]-[ferredoxin] + Na(+)(in) + NAD(+) + H(+) = 2 oxidized [2Fe-2S]-[ferredoxin] + Na(+)(out) + NADH
- RnfB, Na+-translocating ferredoxin:NAD+ oxidoreductase RNF, RnfB subunit (COG2878; EC 7.2.1.2): CDO33_RS16170 (WP_103079680.1, 441 aa), CDO33_RS18840 (WP_103082327.1, 273 aa)
  2 reduced [2Fe-2S]-[ferredoxin] + Na(+)(in) + NAD(+) + H(+) = 2 oxidized [2Fe-2S]-[ferredoxin] + Na(+)(out) + NADH
- RnfC, Na+-translocating ferredoxin:NAD+ oxidoreductase  RNF, RnfC subunit (COG4656; EC 7.2.1.2): CDO33_RS09975 (WP_103080735.1, 342 aa), CDO33_RS18865 (WP_103082332.1, 439 aa)
  2 reduced [2Fe-2S]-[ferredoxin] + Na(+)(in) + NAD(+) + H(+) = 2 oxidized [2Fe-2S]-[ferredoxin] + Na(+)(out) + NADH
- RnfD, Na+-translocating ferredoxin:NAD+ oxidoreductase  RNF, RnfD subunit (COG4658; EC 7.2.1.2): CDO33_RS18860 (WP_103082331.1, 316 aa)
  2 reduced [2Fe-2S]-[ferredoxin] + Na(+)(in) + NAD(+) + H(+) = 2 oxidized [2Fe-2S]-[ferredoxin] + Na(+)(out) + NADH
- RnfE, Na+-translocating ferredoxin:NAD+ oxidoreductase  RNF, RnfE subunit (COG4660; EC 7.2.1.2): CDO33_RS18850 (WP_103082329.1, 221 aa)
  2 reduced [2Fe-2S]-[ferredoxin] + Na(+)(in) + NAD(+) + H(+) = 2 oxidized [2Fe-2S]-[ferredoxin] + Na(+)(out) + NADH
- RnfG, Na+-translocating ferredoxin:NAD+ oxidoreductase RNF, RnfG subunit (COG4659; EC 7.2.1.2): CDO33_RS18855 (WP_242974825.1, 202 aa)
  2 reduced [2Fe-2S]-[ferredoxin] + Na(+)(in) + NAD(+) + H(+) = 2 oxidized [2Fe-2S]-[ferredoxin] + Na(+)(out) + NADH
